One subsystem of 16bestgem Fistulifera solaris, a genome-scale metabolic model of Fistulifera solaris: 4 reactions and 4 genes.

1. catechol O-methyltransferase
   S-adenosyl-L-methionine + (R)-noradrenaline -> normetanephrine + S-adenosyl-L-homocysteine + H+  (cytosol)
   Genes: (FisN_3Lh144 and FisN_3Hh144) or (FisN_3Lh338) or (FisN_3Hh338)

2. catechol O-methyltransferase
   S-adenosyl-L-methionine + (R)-adrenaline -> metanephrine + S-adenosyl-L-homocysteine + H+  (cytosol)
   Genes: (FisN_3Lh144 and FisN_3Hh144) or (FisN_3Lh338) or (FisN_3Hh338)

3. 3,4-dihydroxyphenylglycol O-methyltransferase
   S-adenosyl-L-methionine + 3,4-dihydroxyphenylglycol -> 3-methoxy-4-hydroxyphenylglycol + S-adenosyl-L-homocysteine + H+  (cytosol)
   Genes: (FisN_3Lh144 and FisN_3Hh144) or (FisN_3Lh338) or (FisN_3Hh338)

4. 3,4-dihydroxymandelate O-methyltransferase
   3,4-dihydroxymandelate + S-adenosyl-L-methionine -> H+ + vanillylmandelate + S-adenosyl-L-homocysteine  (cytosol)
   Genes: (FisN_3Lh144 and FisN_3Hh144) or (FisN_3Lh338) or (FisN_3Hh338)

Subsystem: noradrenaline and adrenaline degradation